L-methionine biosynthesis via de novo pathway in Pedobacter terrae

Class: Amino-acid biosynthesis. Proteins placed by automatic annotation (unreviewed entries).

Sub-pathway: L-homocysteine from O-succinyl-L-homoserine
Step 1 of 1. Genes: metZ (SAMN05421827_13215, A0A1G8DXP9)
  O-succinyl-L-homoserine + hydrogen sulfide = L-homocysteine + succinate [RHEA:27826]

Sub-pathway: L-homoserine from L-aspartate
Step 1 of 3: aspartate kinase (EC 2.7.2.4). Genes: SAMN05421827_101367 (A0A1G7NIE8), SAMN05421827_11447 (A0A1G7YPW6)
  L-aspartate + ATP = 4-phospho-L-aspartate + ADP [RHEA:23776]
Step 1 of 3: aspartate kinase (EC 2.7.2.4); homoserine dehydrogenase (EC 1.1.1.3). Genes: SAMN05421827_12934 (A0A1G8DGQ3)
  L-aspartate + ATP = 4-phospho-L-aspartate + ADP [RHEA:23776]
  L-homoserine + NAD(+) = L-aspartate 4-semialdehyde + NADH + H(+) [RHEA:15757]
  L-homoserine + NADP(+) = L-aspartate 4-semialdehyde + NADPH + H(+) [RHEA:15761]
Step 2 of 3: aspartate-semialdehyde dehydrogenase (EC 1.2.1.11). Genes: asd (SAMN05421827_11332, A0A1G7Y928)
  L-aspartate 4-semialdehyde + phosphate + NADP(+) = 4-phospho-L-aspartate + NADPH + H(+) [RHEA:24284]
Step 3 of 3: homoserine dehydrogenase (EC 1.1.1.3). Genes: SAMN05421827_101544 (A0A1G7NXB1)
  L-homoserine + NADP(+) = L-aspartate 4-semialdehyde + NADPH + H(+) [RHEA:15761]

Sub-pathway: L-methionine from L-homocysteine (MetE route)
Step 1 of 1: 5-methyltetrahydropteroyltriglutamate--homocysteine S-methyltransferase (EC 2.1.1.14). Genes: metE (SAMN05421827_1038, A0A1G7QZS0)
  5-methyltetrahydropteroyltri-L-glutamate + L-homocysteine = tetrahydropteroyltri-L-glutamate + L-methionine [RHEA:21196]

Sub-pathway: L-methionine from L-homocysteine (MetH route)
Step 1 of 1: methionine synthase (EC 2.1.1.13). Genes: SAMN05421827_12943 (A0A1G8DH94)
  (6S)-5-methyl-5,6,7,8-tetrahydrofolate + L-homocysteine = (6S)-5,6,7,8-tetrahydrofolate + L-methionine [RHEA:11172]

Sub-pathway: O-acetyl-L-homoserine from L-homoserine
Step 1 of 1: homoserine O-acetyltransferase (EC 2.3.1.31). Genes: metXA (SAMN05421827_101543, A0A1G7NX51)
  L-homoserine + acetyl-CoA = O-acetyl-L-homoserine + CoA [RHEA:13701]
